Glycolate biosynthesis in Pseudooceanicola spongiae

Class: Organic acid metabolism. Proteins placed by automatic annotation (unreviewed entries).

Sub-pathway: glycolate from 2-phosphoglycolate
Step 1 of 1: phosphoglycolate phosphatase (EC 3.1.3.18). Genes: gph (F3W81_19300, A0A7L9WSB8)
  2-phosphoglycolate + H2O = glycolate + phosphate [RHEA:14369]
